L-phenylalanine degradation in Robiginitalea myxolifaciens

Class: Amino-acid degradation. Proteins placed by automatic annotation (unreviewed entries).

Other members. Genes: SAMN04490243_1688 (A0A1I6GTA3)
